Cyanoamino acid metabolism - Halomonas beimenensis
KEGG pathway hbe00460
Organism: Halomonas beimenensis (Prokaryotes > Bacteria > other Gammaproteobacteria > Halomonas)
The steps and any description are KEGG's general ones. This genome's genes are matched to them by orthology.
Class: Metabolism > Metabolism of other amino acids

[Reactions]
- alpha-Aminopropiononitrile => Alanine. alpha-Aminopropiononitrile + 2 H2O <=> Alanine + Ammonia (R03542, EC 3.5.5.1). Catalysed by nitrilase: BEI_2984.
- gamma-Amino-gamma-cyanobutanoate => Glutamate. gamma-Amino-gamma-cyanobutanoate + 2 H2O <=> Glutamate + Ammonia (R01887, EC 3.5.5.1). Catalysed by nitrilase: BEI_2984.
- L-Asparagine => L-Aspartate. L-Asparagine + H2O <=> L-Aspartate + Ammonia (R00485, EC 3.5.1.1). Catalysed by L-asparaginase: BEI_1988.
- 3-Cyano-L-alanine => gamma-Glutamyl-beta-cyanoalanine. 3-Cyano-L-alanine + L-Glutamate <=> gamma-Glutamyl-beta-cyanoalanine + H2O (R03970, EC 2.3.2.2). Catalysed by gamma-glutamyltranspeptidase / glutathione hydrolase: ggt (BEI_0871).
- 3-Aminopropiononitrile => gamma-Glutamyl-beta-aminopropiononitrile. 3-Aminopropiononitrile + L-Glutamate <=> gamma-Glutamyl-beta-aminopropiononitrile + H2O (R03971, EC 2.3.2.2). Catalysed by gamma-glutamyltranspeptidase / glutathione hydrolase: ggt.
- Glycine <=> L-Serine. 5,10-Methylenetetrahydrofolate + Glycine + H2O <=> Tetrahydrofolate + L-Serine (R00945, EC 2.1.2.1). Catalysed by glycine hydroxymethyltransferase: glyA1 (BEI_0802), glyA2 (BEI_2869).
